Organism: Eragrostis curvula
Source: MapMan bin assignment (PLAZA 5.0)

Genes assigned to this bin (2):
- EJB05_57793
- EJB05_03600

MapMan bin: Vesicle trafficking > Golgi-ER retrograde trafficking > vesicle tethering > COG tethering complex > component COG2
Identifier: 22.2.3.1.2
Parent bin: Vesicle trafficking > Golgi-ER retrograde trafficking > vesicle tethering > COG tethering complex
